Hexose metabolism in Vibrio xiamenensis

Class: Carbohydrate metabolism. Proteins placed by automatic annotation (unreviewed entries).

Member: aldose 1-epimerase (EC 5.1.3.3). Genes: SAMN04488136_103239 (A0A1G7XLG6)
  alpha-D-glucose = beta-D-glucose [RHEA:10264]
